Organism: Eragrostis curvula
Source: MapMan bin assignment (PLAZA 5.0)

Genes assigned to this bin (7):
EJB05_01409, EJB05_20164, EJB05_33655, EJB05_33688, EJB05_39981, EJB05_45727, EJB05_45733

MapMan bin: Lipid metabolism > lipid degradation > triacylglycerol lipase activities > diacyl-/triacylglycerol lipase activities > lipase (OBL)
Identifier: 5.7.1.2.3
Parent bin: Lipid metabolism > lipid degradation > triacylglycerol lipase activities > diacyl-/triacylglycerol lipase activities
